One subsystem of 2725477.13 (emmamglass/ProbioticsAndWomensHealth), a genome-scale metabolic model of Pseudomonas tohonis: 4 reactions and 10 genes.
The model file names no subsystems; reactions are grouped by the subsystem or pathway that their identifiers have in BiGG, VMH, KEGG or MetaCyc, so a group may be only a fragment of its pathway.
Gene identifiers with a prefix, such as aci:ACIAD1592, appear to be sequence matches in KEGG and can belong to other species.

1. Taurine, 2-oxoglutarate:O2 oxidoreductase (sulfite-forming), EC 1.14.11.17
   Taurine + O2 + 2-Oxoglutarate => Aminoacetaldehyde + Succinate + CO2 + Sulfite  (cytosol)
   Genes: aci:ACIAD1592 or toq:HCG51_03035 or pcq:PcP3B5_43950 or pre:PCA10_02110 or palk:PSAKL28_26300

2. (5-L-Glutamyl)-Peptide:Taurine 5-Glutamyltransferase, EC 2.3.2.2
   (5-L-Glutamyl)-peptide + Taurine <=> 5-Glutamyl-taurine + Peptide  (cytosol)
   Genes: pset:THL1_222 or roo:G5S37_31785

3. Acetate Kinase (Ec:2.7.2.1), EC 2.7.2.15
   ATP + Acetate <=> ADP + Acetylphosphate  (cytosol)
   Genes: pap:PSPA7_4684 or achr:C2U31_11105

4. Acetyl-Coa:Phosphate Acetyltransferase, EC 2.3.1.8
   Phosphate + Acetyl-CoA <=> CoA + Acetylphosphate  (cytosol)
   Genes: pae:PA0835

Genes: aci:ACIAD1592, toq:HCG51_03035, pcq:PcP3B5_43950, pre:PCA10_02110, palk:PSAKL28_26300, pset:THL1_222, roo:G5S37_31785, pap:PSPA7_4684, achr:C2U31_11105, pae:PA0835

Subsystem: Taurine and hypotaurine metabolism